Riboflavin metabolism - Siniperca chuatsi (mandarin fish)
KEGG pathway schu00740
Organism: Siniperca chuatsi (mandarin fish) (Eukaryotes > Animals > Fishes > other Teleostei)
The steps and any description are KEGG's general ones. This genome's genes are matched to them by orthology.
Class: Metabolism > Metabolism of cofactors and vitamins

[Reactions]
* Riboflavin => FMN. ATP + Riboflavin <=> ADP + FMN (R00549, EC 2.7.1.26). Catalysed by riboflavin kinase: rfk (122875892).
* FMN => FAD. ATP + FMN <=> Diphosphate + FAD (R00161, EC 2.7.7.2). Catalysed by FAD synthetase: flad1 (122882182).
* FMN => Riboflavin. FMN + H2O <=> Riboflavin + Orthophosphate (R00548, EC 3.1.3.2). Catalysed by tartrate-resistant acid phosphatase type 5: acp5a (122873261); low molecular weight phosphotyrosine protein phosphatase: acp1 (122863650); lysosomal acid phosphatase: acp2 (122872253).
* Riboflavin => Reduced riboflavin. Reduced riboflavin + NADP+ <=> Riboflavin + NADPH + H+ (R05707, EC 1.5.1.30). Catalysed by biliverdin reductase / flavin reductase: blvrb (122879513).
* FAD => FMN. FAD + H2O <=> AMP + FMN (R00160, EC 3.6.1.9). Catalysed by ectonucleotide pyrophosphatase/phosphodiesterase family member 1/3: enpp1 (122863482), 122864476.
* FAD => FADH2. FAD + NADPH + H+ <=> FADH2 + NADP+ (R09520, EC 1.5.1.30). Catalysed by biliverdin reductase / flavin reductase: blvrb.
